Organism: Fusarium floridanum. Proteins placed by automatic annotation (unreviewed entries).

Sub-pathway: N-acetyl-alpha-D-glucosamine 1-phosphate from alpha-D-glucosamine 6-phosphate (route I)
Step 1 of 2: glucosamine-phosphate N-acetyltransferase (EC 2.3.1.4). Genes: CEP51_011932 (A0A428R3K2)
  D-glucosamine 6-phosphate + acetyl-CoA = N-acetyl-D-glucosamine 6-phosphate + CoA + H(+) [RHEA:10292]
Step 2 of 2: phosphoacetylglucosamine mutase (EC 5.4.2.3). Genes: CEP51_008283 (A0A428RLE8)
  N-acetyl-alpha-D-glucosamine 1-phosphate = N-acetyl-D-glucosamine 6-phosphate [RHEA:23804]

Sub-pathway: alpha-D-glucosamine 6-phosphate from D-fructose 6-phosphate
Step 1 of 1: glutamine--fructose-6-phosphate transaminase (isomerizing) (EC 2.6.1.16). Genes: CEP51_009289 (A0A428RI66)
  D-fructose 6-phosphate + L-glutamine = D-glucosamine 6-phosphate + L-glutamate [RHEA:13237]

Not placed at a step:
Other members. Genes: CEP51_009998 (A0A428RFU1)

Pathway: UDP-N-acetyl-alpha-D-glucosamine biosynthesis (nucleotide-sugar biosynthesis) in Fusarium floridanum.
